Protein lipoylation via endogenous pathway in Pedobacter nyackensis

Class: Protein modification. Proteins placed by automatic annotation (unreviewed entries).

Sub-pathway: protein N(6)-(lipoyl)lysine from octanoyl-[acyl-carrier-protein]
Step 1 of 2: lipoyl(octanoyl) transferase (EC 2.3.1.181). Genes: lipB (SAMN04488101_102431, A0A1W2BG46)
  octanoyl-[ACP] + L-lysyl-[protein] = N(6)-octanoyl-L-lysyl-[protein] + holo-[ACP] + H(+) [RHEA:17665]
Step 2 of 2: lipoyl synthase (EC 2.8.1.8). Genes: lipA (SAMN04488101_102162, A0A1W2B7U7)
  [[Fe-S] cluster scaffold protein carrying a second [4Fe-4S](2+) cluster] + N(6)-octanoyl-L-lysyl-[protein] + 2 oxidized [2Fe-2S]-[ferredoxin] + 2 S-adenosyl-L-methionine + 4 H(+) = [[Fe-S] cluster scaffold protein] + N(6)-[(R)-dihydrolipoyl]-L-lysyl-[protein] + 4 Fe(3+) + 2 hydrogen sulfide + 2 5'-deoxyadenosine + 2 L-methionine + 2 reduced [2Fe-2S]-[ferredoxin] [RHEA:16585]
